# Nutrient uptake > nitrogen assimilation > ammonium assimilation > glutamine synthetase activities > cytosolic glutamine synthetase (GLN1)

Organism: Aegilops tauschii
Source: MapMan bin assignment (PLAZA 5.0)

Genes assigned to this bin (2):
- AET4Gv20094400
- AET4Gv20601300

Identifier: 25.1.4.1.1
Parent bin: Nutrient uptake > nitrogen assimilation > ammonium assimilation > glutamine synthetase activities
